Oxidative Phosphorylation in Macrococcoides caseolyticum JCSC5402
Subsystem of KBase model GCF_000010585.1, a genome-scale metabolic model of Macrococcoides caseolyticum JCSC5402. It holds 10 reactions and 15 genes.
The model file names no subsystems; reactions are grouped by the subsystem or pathway that their identifiers have in BiGG, VMH, KEGG or MetaCyc, so a group may be only a fragment of its pathway.

1. hydrogenase (ubiquinone-8: 2 protons), EC 1.18.99.1
   2 H+ [cytosol] + H2 [cytosol] + Ubiquinone-8 [cytosol] => 2 H+ [extracellular space] + Ubiquinol-8 [cytosol]
   Genes: MCCL_RS03805

2. succinate dehyrdogenase
   FADH2 + Ubiquinone-8 => FAD + H+ + Ubiquinol-8  (cytosol)
   Genes: (MCCL_RS07305 and MCCL_RS07310) or MCCL_RS07315

3. quinone reductase, EC 1.6.5.2, 1.6.5.3
   NADH + H+ + 2-Demethylmenaquinone 8 => NAD + 2-Demethylmenaquinol 8  (cytosol)
   Genes: MCCL_RS03085 and MCCL_RS03070

4. lactate oxidation, EC 1.1.2.3
   L-Lactate + Ubiquinone-8 => Pyruvate + Ubiquinol-8  (cytosol)
   Genes: MCCL_RS01335 and MCCL_RS00840

5. Nitrate reductase (Ubiquinol-8), EC 1.7.99.4
   2 H+ [cytosol] + Nitrate [cytosol] + Ubiquinol-8 [cytosol] => H2O [cytosol] + 2 H+ [extracellular space] + Nitrite [cytosol] + Ubiquinone-8 [cytosol]
   Genes: MCCL_RS00705 and MCCL_RS00715 and MCCL_RS00710 and MCCL_RS00720

6. Nitrate reductase (Menaquinol-8)
   2 H+ [cytosol] + Nitrate [cytosol] + Menaquinol 8 [cytosol] <=> H2O [cytosol] + 2 H+ [extracellular space] + Nitrite [cytosol] + Menaquinone 8 [cytosol]
   Genes: MCCL_RS07425 or (MCCL_RS00705 and MCCL_RS00715 and MCCL_RS00710 and MCCL_RS00720)

7. NADH dehydrogenase (menaquinone-8 & 0 protons), EC 1.6.5.3
   NADH + H+ + Menaquinone 8 => NAD + Menaquinol 8  (cytosol)
   Genes: MCCL_RS03070 and MCCL_RS03085

8. cytochrome oxidase bd (menaquinol-8: 2 protons)
   0.5 O2 [cytosol] + 2 H+ [cytosol] + Menaquinol 8 [cytosol] => H2O [cytosol] + 2 H+ [extracellular space] + Menaquinone 8 [cytosol]
   Genes: MCCL_RS03805 or MCCL_RS03810 or MCCL_RS07315

9. glycerol-3-phosphate dehydrogenase (menaquinone-8), EC 1.1.99.5
   Glycerol-3-phosphate + Menaquinone 8 => Glycerone-phosphate + Menaquinol 8  (cytosol)
   Genes: MCCL_RS04870

10. L-Lactate dehydrogenase (menaquinone), EC 1.1.2.3
   L-Lactate + Menaquinone 8 => Pyruvate + Menaquinol 8  (cytosol)
   Genes: MCCL_RS01335 and MCCL_RS00840

Genes: MCCL_RS03805, MCCL_RS07305, MCCL_RS07310, MCCL_RS07315, MCCL_RS03070, MCCL_RS03085, MCCL_RS01335, MCCL_RS00840, MCCL_RS04870, MCCL_RS07425, MCCL_RS00705, MCCL_RS00715, MCCL_RS00710, MCCL_RS00720, MCCL_RS03810